Organism: Dorcoceras hygrometricum
Source: PlantRegMap
Method: promoter motif matches that lie in conserved elements or pass the FunTFBS conservation filter

Targets with a functional binding site (FunTFBS) (21):
F511_03210, F511_27555, F511_10972, F511_00053, F511_29470, F511_00365, F511_02046, F511_13818, F511_11445, F511_14968, F511_25003, F511_01219, F511_24260, F511_36888, F511_10367, F511_23196, F511_26588, F511_19703, F511_02131, F511_16072, F511_19081

Targets with a motif in a conserved element (74):
F511_19430, F511_33543, F511_07158, F511_41344, F511_15223, F511_29556, F511_20223, F511_36495, F511_06070, F511_28415, F511_17661, F511_42402, F511_04672, F511_16640, F511_36666, F511_30778, F511_00176, F511_20561, F511_23056, F511_14246, F511_02751, F511_40186, F511_37027, F511_41306, F511_14186,
F511_32206, F511_41623, F511_00352, F511_34758, F511_21777, F511_32628, F511_07273, F511_30787, F511_31768, F511_29187, F511_08144, F511_29472, F511_16908, F511_17349, F511_14317, F511_38098, F511_23166, F511_33989, F511_03944, F511_02995, F511_11522, F511_13549, F511_35965, F511_15487, F511_14278,
F511_03692, F511_05149, F511_21247, F511_09129, F511_18906, F511_09280, F511_01137, F511_26941, F511_11703, F511_34473, F511_20224, F511_04561, F511_16963, F511_25398, F511_20493, F511_32428, F511_21074, F511_22717, F511_05478, F511_02004, F511_33999, F511_21096, F511_01876, F511_04090

Regulon: F511_07027 targets
